Ugt1a8
Organism: Mus musculus (translated from human by orthology)
Identifier: D3Z748

Regulation collected from pathway and interaction resources:
1. Hnf4a (Hepatocyte nuclear factor 4-alpha) acts on Ugt1a8 [SPIKE; PMID 17965524]
2. Prkce (Protein kinase C epsilon type) acts on Ugt1a8 [PhosphoSite, iPTMnet; PMID 15845768]
3. Cdx2 (Homeobox protein CDX-2) induces transcription of Ugt1a8 [DoRothEA-A, ExTRI, HTRI, HTRIdb, NTNU.Curated, SIGNOR, TRRUST, DoRothEA confidence A; PMID 15044625, 15364550, 24239897]
4. Hnf4a (Hepatocyte nuclear factor 4-alpha) induces transcription of Ugt1a8 [ExTRI, GEREDB, IntAct, TFe, TRRUST, DoRothEA confidence A; PMID 15470081, 20406851]
5. Hnf1b (Hepatocyte nuclear factor 1-beta) induces transcription of Ugt1a8 [TFactS; PMID 10908299]
6. Ppara (Peroxisome proliferator-activated receptor alpha) induces transcription of Ugt1a8 [GEREDB, TRRUST, DoRothEA confidence D; PMID 12582161]